Organism: Trifolium pratense
Source: MapMan bin assignment (PLAZA 5.0)

Genes assigned to this bin (1):
- TPR.G3138

MapMan bin: RNA processing > mRNA silencing > transacting siRNA pathway > ssRNA polymerase (RDR6)
Identifier: 16.9.1.1
Parent bin: RNA processing > mRNA silencing > transacting siRNA pathway
